Pathway: Vitamin B6 metabolism - Legionella cardiaca
KEGG pathway lcad00750
Organism: Legionella cardiaca (Prokaryotes > Bacteria > other Gammaproteobacteria > Legionella)
The steps and any description are KEGG's general ones. This genome's genes are matched to them by orthology.
Only part of this genome's gene assignments is listed here.
Class: Metabolism > Metabolism of cofactors and vitamins

Pyridoxal phosphate biosynthesis, erythrose-4P => pyridoxal-P (module M00124, partly present)
1) D-Erythrose 4-phosphate <=> 4-Phospho-D-erythronate. Reaction R01825.
2) 4-Phospho-D-erythronate <=> 2-Oxo-3-hydroxy-4-phosphobutanoate. 4-Phospho-D-erythronate + NAD+ <=> 2-Oxo-3-hydroxy-4-phosphobutanoate + NADH + H+ (R04210, EC 1.1.1.290). Catalysed by erythronate-4-phosphate dehydrogenase: PXX05_03290.
3) 2-Oxo-3-hydroxy-4-phosphobutanoate <=> O-Phospho-4-hydroxy-L-threonine. O-Phospho-4-hydroxy-L-threonine + 2-Oxoglutarate <=> 2-Oxo-3-hydroxy-4-phosphobutanoate + L-Glutamate (R05085, EC 2.6.1.52). Catalysed by phosphoserine aminotransferase: serC (PXX05_04835).
4) O-Phospho-4-hydroxy-L-threonine => 2-Amino-3-oxo-4-phosphonooxybutyrate. O-Phospho-4-hydroxy-L-threonine + NAD+ <=> 2-Amino-3-oxo-4-phosphonooxybutyrate + NADH + H+ (R05681, EC 1.1.1.262). Catalysed by 4-hydroxythreonine-4-phosphate dehydrogenase: pdxA (PXX05_12190).
5) 2-Amino-3-oxo-4-phosphonooxybutyrate => 3-Amino-2-oxopropyl phosphate. 2-Amino-3-oxo-4-phosphonooxybutyrate <=> 3-Amino-2-oxopropyl phosphate + CO2 (R07406, EC 1.1.1.262). Catalysed by 4-hydroxythreonine-4-phosphate dehydrogenase: pdxA.
6) 3-Amino-2-oxopropyl phosphate => Pyridoxine phosphate. 3-Amino-2-oxopropyl phosphate + 1-Deoxy-D-xylulose 5-phosphate <=> Pyridoxine phosphate + Orthophosphate + 2 H2O (R05838, EC 2.6.99.2). Catalysed by pyridoxine 5-phosphate synthase: pdxJ (PXX05_03520).
7) Pyridoxine phosphate => Pyridoxal phosphate. Pyridoxine phosphate + Oxygen <=> Hydrogen peroxide + Pyridoxal phosphate (R00278, EC 1.4.3.5). Catalysed by pyridoxamine 5'-phosphate oxidase: pdxH (PXX05_00025), PXX05_13320.

Further reactions
- Pyridoxine <=> Pyridoxal. Pyridoxine + Oxygen <=> Pyridoxal + Hydrogen peroxide (R01711, EC 1.4.3.5). Catalysed by pyridoxamine 5'-phosphate oxidase: pdxH, PXX05_13320.
- Pyridoxamine phosphate => Pyridoxal phosphate. Pyridoxamine phosphate + H2O + Oxygen <=> Pyridoxal phosphate + Ammonia + Hydrogen peroxide (R00277, EC 1.4.3.5). Catalysed by pyridoxamine 5'-phosphate oxidase: pdxH, PXX05_13320.
- Pyridoxamine <=> Pyridoxal. Pyridoxamine + H2O + Oxygen <=> Pyridoxal + Ammonia + Hydrogen peroxide (R01710, EC 1.4.3.5). Catalysed by pyridoxamine 5'-phosphate oxidase: pdxH, PXX05_13320.
